Vesicle trafficking > post-Golgi trafficking > vesicle tethering > RAB-GTPase activities > H-class RAB GTPase
Brassica oleracea, MapMan bin assignment (PLAZA 5.0)

Identifier: 22.3.4.1.8
Parent bin: Vesicle trafficking > post-Golgi trafficking > vesicle tethering > RAB-GTPase activities

Genes assigned to this bin (8):
- BolC3t13026H
- BolC3t15309H
- BolC4t22187H
- BolC4t28615H
- BolC7t46694H
- BolC8t51653H
- BolC9t53932H
- BolC9t59487H
